Chorismate biosynthesis in Liquorilactobacillus capillatus DSM 19910

Class: Metabolic intermediate biosynthesis. Proteins placed by automatic annotation (unreviewed entries).

Sub-pathway: chorismate from D-erythrose 4-phosphate and phosphoenolpyruvate
Step 2 of 7: 3-dehydroquinate synthase (EC 4.2.3.4). Genes: aroB (FC81_GL001745, A0A0R1LZ70)
  7-phospho-2-dehydro-3-deoxy-D-arabino-heptonate = 3-dehydroquinate + phosphate [RHEA:21968]
Step 3 of 7: 3-dehydroquinate dehydratase (EC 4.2.1.10). Genes: aroD (FC81_GL001976, A0A0R1M760)
  3-dehydroquinate = 3-dehydroshikimate + H2O [RHEA:21096]
Step 4 of 7: shikimate dehydrogenase (NADP(+)) (EC 1.1.1.25). Genes: aroE (FC81_GL001743, A0A0R1LZ35)
  shikimate + NADP(+) = 3-dehydroshikimate + NADPH + H(+) [RHEA:17737]
Step 5 of 7: shikimate kinase (EC 2.7.1.71). Genes: aroK (FC81_GL001694, A0A0R1LYV9)
  shikimate + ATP = 3-phosphoshikimate + ADP + H(+) [RHEA:13121]
Step 6 of 7: 3-phosphoshikimate 1-carboxyvinyltransferase (EC 2.5.1.19). Genes: aroA (FC81_GL001696, A0A0R1LZ19)
  3-phosphoshikimate + phosphoenolpyruvate = 5-O-(1-carboxyvinyl)-3-phosphoshikimate + phosphate [RHEA:21256]
Step 7 of 7: chorismate synthase (EC 4.2.3.5). Genes: aroC (FC81_GL001698, A0A0R1LZQ8)
  5-O-(1-carboxyvinyl)-3-phosphoshikimate = chorismate + phosphate [RHEA:21020]
